Polar auxin transport

Organism: Camelina sativa
Source: Plant Reactome R-CST-8858053; GO: auxin polar transport (GO:0009926)

Inferred computationally, by protein orthology, from the curated rice pathway; names of forms and residue numbers follow that pathway's proteins.

Parent pathway: Auxin transport; Root gravitropism

Steps (the source gives no order; links and order are inferred where one step's product is used by another):

1. Auxin efflux transport (plasma membrane)
Equation: IAA(-) [cytosol] => IAA(-) [periplasmic space]
Enzyme or catalyst: (PIN) Auxin efflux transporter [plasma membrane], auxin efflux transmembrane transporter activity
Where:
  IAA(-) = indole-3-acetate
  (PIN) Auxin efflux transporter = any of Homologues of OS11G0122800, Homologues of PIN2, Homologues of PIN8
  Homologues of OS11G0122800 = any of LOC104735685, LOC104769937, LOC104705942
  Homologues of PIN2 = any of Csa11g090640, Csa02g061520, LOC104761782
  Homologues of PIN8 = any of Csa13g017930, Csa20g021580, Csa08g007180
Next: step 2

2. Auxin influx transport (plasma membrane)
Equation: IAA(-) [periplasmic space] => IAA(-) [cytosol]
Enzyme or catalyst: Homologues of YSL15 [plasma membrane], iron-nicotianamine transmembrane transporter activity
Where:
  Homologues of YSL15 = any of LOC104717873, LOC104725874, LOC104770834, LOC104728648, Csa08g018860, LOC104731050, LOC104761373, LOC104736461, LOC104722587
Next: step 1

Genes (18): Csa02g061520, Csa08g007180, Csa08g018860, Csa11g090640, Csa13g017930, Csa20g021580, LOC104705942, LOC104717873, LOC104722587, LOC104725874, LOC104728648, LOC104731050, LOC104735685, LOC104736461, LOC104761373, LOC104761782, LOC104769937, LOC104770834